Organism: Rattus norvegicus (translated from human by orthology)
Evidence: text mining, prediction, high-throughput screens or automatic expansion of pathway diagrams; not curated as such by hand

Text-mined or predicted regulation:
1. Transcription factors without a cited paper, each regulates transcription of [this gene product]: Atf2, Pax6, Smad5 [ReMap, DoRothEA confidence D]; E2f6, Taf1 [ENCODE-proximal]; Egr1, Ets1, Hnf4a [PAZAR, DoRothEA confidence D]; Myc [RegNetwork, TRED, DoRothEA confidence D]; Tbp [IntAct, DoRothEA confidence D]

Target: Rpl31l2
Identifier: A0A0G2K7E3